Gut microbiome atlas model msp_0834: Glycolysis / Gluconeogenesis
Organism: unclassified Dialister (metagenomic species pangenome msp_0834)
15 reactions.
The model file names no subsystems; reactions are grouped by the subsystem or pathway that their identifiers have in BiGG, VMH, KEGG or MetaCyc, so a group may be only a fragment of its pathway.

reaction | equation | compartment | EC | gene rule | PMID
pyruvate:thiamin diphosphate acetaldehydetransferase | Pyruvate + TPP + H+ => CO2 + 2-Hydroxyethyl-ThPP | cytosol | 1.2.4.1, 2.2.1.6, 4.1.1.1 | - | -
2-Phospho-D-glycerate hydro-lyase | 2-Phospho-D-glycerate <=> H2O + Phosphoenolpyruvate | cytosol | 4.2.1.11 | - | -
(S)-Lactate:NAD+ oxidoreductase | NADH + Pyruvate + H+ => NAD + L-Lactate | cytosol | 1.1.1.27 | - | -
Ethanol:NAD+ oxidoreductase | NAD + Ethanol <=> NADH + H+ + Acetaldehyde | cytosol | 1.1.1.1, 1.1.1.71 | - | -
Acetaldehyde:NAD+ oxidoreductase | H2O + NAD + Acetaldehyde => NADH + Acetate + 2 H+ | cytosol | 1.2.1.3, 1.2.1.5 | - | -
alpha-D-Glucose 1-phosphate 1,6-phosphomutase | Glucose-1-phosphate <=> D-glucose-6-phosphate | cytosol | 5.4.2.2, 5.4.2.5 | - | -
alpha-D-Glucose 6-phosphate ketol-isomerase | D-glucose-6-phosphate <=> beta-D-Glucose 6-phosphate | cytosol | 5.1.3.15, 5.3.1.9 | - | -
beta-D-Glucose 6-phosphate ketol-isomerase | beta-D-Glucose 6-phosphate <=> D-fructose-6-phosphate | cytosol | 5.3.1.9 | - | -
D-Glyceraldehyde-3-phosphate ketol-isomerase | Glyceraldehyde3-phosphate <=> Glycerone-phosphate | cytosol | 5.3.1.1 | - | -
D-Glyceraldehyde-3-phosphate:NAD+ oxidoreductase(phosphorylating) | NAD + Phosphate + Glyceraldehyde3-phosphate <=> NADH + 1,3-Bisphospho-D-glycerate | cytosol | 1.2.1.12, 1.2.1.13, 1.2.1.59 | - | -
ATP:3-phospho-D-glycerate 1-phosphotransferase | ADP + 1,3-Bisphospho-D-glycerate => ATP + H+ + 3-Phosphoglycerate | cytosol | 2.7.2.3 | - | -
2-Phospho-D-glycerate 2,3-phosphomutase | 2-Phospho-D-glycerate <=> 3-Phosphoglycerate | cytosol | 5.4.2.1, 5.4.2.4 | - | -
Arbutin 6-phosphate glucohydrolase | H2O + Arbutin-6P => Quinol + beta-D-Glucose 6-phosphate | cytosol | 3.2.1.86 | - | -
Salicin 6-phosphate glucohydrolase | H2O + Salicin-6P => beta-D-Glucose 6-phosphate + Saligenin | cytosol | 3.2.1.86 | - | -
pyruvate:ferredoxin 2-oxidoreductase (CoA-acetylating) | CoA + Pyruvate + 2 Oxidizedferredoxin => CO2 + Acetyl-CoA + 2 H+ + 2 Reducedferredoxin | cytosol | 1.2.7.1 | - | -